A KEGG organism pathway
Organism: Formosa sp. Hel1_33_131 (Prokaryotes > Bacteria > Bacteroidota > Formosa)
Derived from the reference map by orthology, which does not show that the pathway is active here.

Genes:
- FORMB_15330: 5-formyltetrahydrofolate cyclo-ligase [K01934; EC 6.3.3.2]
- FORMB_09990: dihydrofolate reductase [K00287; EC 1.5.1.3]
- FORMB_26080: serine hydroxymethyltransferase [K00600; EC 2.1.2.1]
- FORMB_09980: thymidylate synthase [K00560; EC 2.1.1.45]
- FORMB_25080: thymidylate synthase [K00560; EC 2.1.1.45]
- FORMB_16040: 5-methyltetrahydrofolate-homocysteine methyltransferase [K00548; EC 2.1.1.13]
- FORMB_16050: methionine synthase [K00548; EC 2.1.1.13]

Name of this pathway: Folate transport and metabolism - Formosa sp. Hel1_33_131
KEGG pathway for04981
Class: Organismal Systems > Digestive system
